Isopentenyl diphosphate biosynthesis via DXP pathway in Treponema vincentii F0403

Class: Isoprenoid biosynthesis. Proteins placed by automatic annotation (unreviewed entries).

Sub-pathway: isopentenyl diphosphate from 1-deoxy-D-xylulose 5-phosphate
Step 1 of 6: 1-deoxy-D-xylulose-5-phosphate reductoisomerase (EC 1.1.1.267). Genes: dxr (HMPREF1222_00631, S3LBB8)
  2-C-methyl-D-erythritol 4-phosphate + NADP(+) = 1-deoxy-D-xylulose 5-phosphate + NADPH + H(+) [RHEA:13717]
Step 3 of 6: 4-(cytidine 5'-diphospho)-2-C-methyl-D-erythritol kinase (EC 2.7.1.148). Genes: ispE (HMPREF1222_00157, S3LTS1)
  4-CDP-2-C-methyl-D-erythritol + ATP = 4-CDP-2-C-methyl-D-erythritol 2-phosphate + ADP + H(+) [RHEA:18437]
Step 4 of 6: 2-C-methyl-D-erythritol 2,4-cyclodiphosphate synthase (EC 4.6.1.12). Genes: ispF (HMPREF1222_01242, S3LB02)
  4-CDP-2-C-methyl-D-erythritol 2-phosphate = 2-C-methyl-D-erythritol 2,4-cyclic diphosphate + CMP [RHEA:23864]
Step 5 of 6: (E)-4-hydroxy-3-methylbut-2-enyl-diphosphate synthase (flavodoxin) (EC 1.17.7.3). Genes: ispG (HMPREF1222_00213, S3LTX8)
  (2E)-4-hydroxy-3-methylbut-2-enyl diphosphate + oxidized [flavodoxin] + H2O + 2 H(+) = 2-C-methyl-D-erythritol 2,4-cyclic diphosphate + reduced [flavodoxin] [RHEA:43604]
Step 6 of 6: 4-hydroxy-3-methylbut-2-enyl diphosphate reductase (EC 1.17.7.4). Genes: ispH (HMPREF1222_00376, S3LUD7)
  dimethylallyl diphosphate + 2 oxidized [2Fe-2S]-[ferredoxin] + H2O = (2E)-4-hydroxy-3-methylbut-2-enyl diphosphate + 2 reduced [2Fe-2S]-[ferredoxin] + 2 H(+) [RHEA:24825]
  isopentenyl diphosphate + 2 oxidized [2Fe-2S]-[ferredoxin] + H2O = (2E)-4-hydroxy-3-methylbut-2-enyl diphosphate + 2 reduced [2Fe-2S]-[ferredoxin] + 2 H(+) [RHEA:24488]
